Organism: Paramuribaculum intestinale. Proteins placed by automatic annotation (unreviewed entries).

Sub-pathway: S-adenosyl-L-methionine from L-methionine
Step 1 of 1: methionine adenosyltransferase (EC 2.5.1.6). Genes: metK (C5O25_05155, A0A2V1IZQ8)
  L-methionine + ATP + H2O = S-adenosyl-L-methionine + phosphate + diphosphate [RHEA:21080]

Pathway: S-adenosyl-L-methionine biosynthesis (amino-acid biosynthesis) in Paramuribaculum intestinale.
